L-lysine biosynthesis via DAP pathway in Tetragenococcus halophilus subsp. halophilus

Class: Amino-acid biosynthesis. Proteins placed by automatic annotation (unreviewed entries).

Sub-pathway: (S)-tetrahydrodipicolinate from L-aspartate
Step 1 of 4: aspartate kinase (EC 2.7.2.4). Genes: TEHN7118_2176 (A0A2H6DGF5)
  L-aspartate + ATP = 4-phospho-L-aspartate + ADP [RHEA:23776]
Step 2 of 4: aspartate-semialdehyde dehydrogenase (EC 1.2.1.11). Genes: asd (TEHN7118_0156, A0A2H6CQS6)
  L-aspartate 4-semialdehyde + phosphate + NADP(+) = 4-phospho-L-aspartate + NADPH + H(+) [RHEA:24284]
Step 3 of 4: 4-hydroxy-tetrahydrodipicolinate synthase (EC 4.3.3.7). Genes: dapA (TEHN7118_1607, A0A2H6CUX9)
  L-aspartate 4-semialdehyde + pyruvate = (2S,4S)-4-hydroxy-2,3,4,5-tetrahydrodipicolinate + H2O + H(+) [RHEA:34171]
Step 4 of 4: 4-hydroxy-tetrahydrodipicolinate reductase (EC 1.17.1.8). Genes: dapB (TEHN7118_1608, A0A2H6DLD4)
  (S)-2,3,4,5-tetrahydrodipicolinate + NADP(+) + H2O = (2S,4S)-4-hydroxy-2,3,4,5-tetrahydrodipicolinate + NADPH + H(+) [RHEA:35331]
  (S)-2,3,4,5-tetrahydrodipicolinate + NAD(+) + H2O = (2S,4S)-4-hydroxy-2,3,4,5-tetrahydrodipicolinate + NADH + H(+) [RHEA:35323]

Sub-pathway: DL-2,6-diaminopimelate from (S)-tetrahydrodipicolinate
Step 1 of 1: diaminopimelate dehydrogenase (EC 1.4.1.16). Genes: ddh (TEHN7118_2037, A0A2H6CW63)
  meso-2,6-diaminopimelate + NADP(+) + H2O = (S)-2-amino-6-oxoheptanedioate + NH4(+) + NADPH + H(+) [RHEA:13561]

Sub-pathway: LL-2,6-diaminopimelate from (S)-tetrahydrodipicolinate (succinylase route)
Step 3 of 3: succinyl-diaminopimelate desuccinylase (EC 3.5.1.18). Genes: TEHN7118_0322 (A0A2H6CRA6), TEHN7118_2060 (A0A2H6CWA2)
  N-succinyl-(2S,6S)-2,6-diaminopimelate + H2O = (2S,6S)-2,6-diaminopimelate + succinate [RHEA:22608]

Sub-pathway: DL-2,6-diaminopimelate from LL-2,6-diaminopimelate
Step 1 of 1: diaminopimelate epimerase (EC 5.1.1.7). Genes: dapF (TEHN7118_1604, A0A2H6CMS1)
  (2S,6S)-2,6-diaminopimelate = meso-2,6-diaminopimelate [RHEA:15393]

Sub-pathway: L-lysine from DL-2,6-diaminopimelate
Step 1 of 1: diaminopimelate decarboxylase (EC 4.1.1.20). Genes: lysA (TEHN7118_1605, A0A2H6DED9)
  meso-2,6-diaminopimelate + H(+) = L-lysine + CO2 [RHEA:15101]
